L-lysine biosynthesis via DAP pathway in Prosthecochloris marina

Class: Amino-acid biosynthesis. Proteins placed by automatic annotation (unreviewed entries).

Sub-pathway: (S)-tetrahydrodipicolinate from L-aspartate
Step 1 of 4: aspartate kinase (EC 2.7.2.4). Genes: CR164_06025 (A0A317T7N7)
  L-aspartate + ATP = 4-phospho-L-aspartate + ADP [RHEA:23776]
Step 1 of 4: aspartate kinase (EC 2.7.2.4); homoserine dehydrogenase (EC 1.1.1.3). Genes: CR164_05485 (A0A317T7S6)
  L-aspartate + ATP = 4-phospho-L-aspartate + ADP [RHEA:23776]
  L-homoserine + NAD(+) = L-aspartate 4-semialdehyde + NADH + H(+) [RHEA:15757]
  L-homoserine + NADP(+) = L-aspartate 4-semialdehyde + NADPH + H(+) [RHEA:15761]
Step 2 of 4: aspartate-semialdehyde dehydrogenase (EC 1.2.1.11). Genes: asd (CR164_02930, A0A317T815)
  L-aspartate 4-semialdehyde + phosphate + NADP(+) = 4-phospho-L-aspartate + NADPH + H(+) [RHEA:24284]
Step 3 of 4: 4-hydroxy-tetrahydrodipicolinate synthase (EC 4.3.3.7). Genes: dapA (CR164_09380, A0A317T4P1)
  L-aspartate 4-semialdehyde + pyruvate = (2S,4S)-4-hydroxy-2,3,4,5-tetrahydrodipicolinate + H2O + H(+) [RHEA:34171]
Step 4 of 4: 4-hydroxy-tetrahydrodipicolinate reductase (EC 1.17.1.8). Genes: dapB (CR164_02745, A0A317T7J8)
  (S)-2,3,4,5-tetrahydrodipicolinate + NADP(+) + H2O = (2S,4S)-4-hydroxy-2,3,4,5-tetrahydrodipicolinate + NADPH + H(+) [RHEA:35331]
  (S)-2,3,4,5-tetrahydrodipicolinate + NAD(+) + H2O = (2S,4S)-4-hydroxy-2,3,4,5-tetrahydrodipicolinate + NADH + H(+) [RHEA:35323]

Sub-pathway: DL-2,6-diaminopimelate from LL-2,6-diaminopimelate
Step 1 of 1: diaminopimelate epimerase (EC 5.1.1.7). Genes: dapF (CR164_05420, A0A317TA44)
  (2S,6S)-2,6-diaminopimelate = meso-2,6-diaminopimelate [RHEA:15393]

Sub-pathway: L-lysine from DL-2,6-diaminopimelate
Step 1 of 1: diaminopimelate decarboxylase (EC 4.1.1.20). Genes: lysA (CR164_06695, A0A317T711)
  meso-2,6-diaminopimelate + H(+) = L-lysine + CO2 [RHEA:15101]
